External stimuli response > symbiont
Beta vulgaris subsp. vulgaris, MapMan bin assignment (MapMan store resource 534)

Identifier: 26.10
Parent bin: External stimuli response
Child terms with annotated genes: External stimuli response > symbiont > common symbiotic signalling pathway (CSSP) (15)

External stimuli response > symbiont > common symbiotic signalling pathway (CSSP) (15):
bv1_020680_ftta, bv1_020990_cdhg, bv2_038630_zdog, bv3_068470_jamk, bv4_070980_cnzx, bv4_079920_xuwp, bv5_125870_rycp, bv6_138000_szwx, bv6_138010_ehow, bv6_138020_hfkk, bv6_138030_hrck, bv6_141580_ozim, bv6_144160_zztn, bv6_145140_chao, bv9_212510_nzxz
